Succinyl-CoA degradation in Deferribacter desulfuricans SSM1

Class: Ketone metabolism. Proteins placed by automatic annotation (unreviewed entries).

Other members. Genes: DEFDS_1919 (D3P9I0)
